One subsystem of EMBL GEMs Sunxiuqinia dokdonensis DH1, a genome-scale metabolic model of Sunxiuqinia dokdonensis DH1: 39 reactions and 24 genes.
The model file names no subsystems; reactions are grouped by the subsystem or pathway that their identifiers have in BiGG, VMH, KEGG or MetaCyc, so a group may be only a fragment of its pathway.

1. Calcium / sodium antiporter (1:1)
   Calcium [cytosol] + Sodium [periplasm] ⇌ Sodium [cytosol] + Calcium [periplasm]
   Genes: WP_053181093.1 or WP_082326513.1

2. Chloride transport out via proton antiport (2:1) (periplasm)
   H+ [cytosol] + 2 Chloride [periplasm] → 2 Chloride [cytosol] + H+ [periplasm]
   Genes: WP_053184464.1

3. Cuprous Oxidase (Cu+1), EC 1.16.3
   4 Cu+ + 4 H+ + O2 → 4 Cu2+ + 2 H2O  (periplasm)
   Genes: WP_053185959.1

4. Copper transport in via permease (no H+)
   Cu2+ [periplasm] → Cu2+ [cytosol]
   Genes: WP_053188314.1

5. Copper (Cu+2) ABC transporter (periplasm), EC 3.6.3.4
   ATP [cytosol] + Cu2+ [cytosol] + H2O [cytosol] → ADP [cytosol] + H+ [cytosol] + Phosphate [cytosol] + Cu2+ [periplasm]
   Genes: WP_053180867.1

6. Fe-enterobactin transport via ABC system (periplasm), EC 3.6.3.34
   ATP [cytosol] + H2O [cytosol] + Fe-enterobactin [periplasm] → ADP [cytosol] + Fe-enterobactin [cytosol] + H+ [cytosol] + Phosphate [cytosol]

7. Fe-enterobactin reduction (Fe(III)-unloading)
   2 Fe-enterobactin + Reduced FMN → 2 Enterochelin + 2 Fe2+ + FMN + 2 H+  (cytosol)

8. Iron (Fe+2) transport out via proton antiport (periplasm)
   Fe2+ [cytosol] + H+ [periplasm] → H+ [cytosol] + Fe2+ [periplasm]
   Genes: WP_053188128.1

9. Iron (II) transport via ABC system (periplasm)
   ATP [cytosol] + H2O [cytosol] + Fe2+ [periplasm] → ADP [cytosol] + Fe2+ [cytosol] + H+ [cytosol] + Phosphate [cytosol]
   Genes: WP_053184090.1 or WP_053186585.1

10. Iron (+2) transport in via permease (no H+)
   Fe2+ [periplasm] → Fe2+ [cytosol]
   Genes: WP_053188314.1

11. Ferroxidase, EC 1.16.3.1
   4 Fe2+ + 4 H+ + O2 → 4 Fe3+ + 2 H2O  (periplasm)
   Genes: WP_053185959.1

12. Enterochelin transport (secretion periplasm)
   Enterochelin [periplasm] + H+ [periplasm] → H+ [cytosol] + Enterochelin [extracellular space]
   Genes: WP_082326416.1

13. Mercury (Hg+2) ABC transporter (periplasm)
   ATP [cytosol] + H2O [cytosol] + Hg2+ [cytosol] → ADP [cytosol] + H+ [cytosol] + Phosphate [cytosol] + Hg2+ [periplasm]
   Genes: WP_053180867.1

14. Mercury (Hg+2) transport out via proton antiport (periplasm)
   Hg2+ [cytosol] + H+ [periplasm] → H+ [cytosol] + Hg2+ [periplasm]
   Genes: WP_053188128.1

15. Magnesium (Mg+2) ABC transporter (ubtake, periplasm), EC 3.6.3.2
   ATP [cytosol] + H2O [cytosol] + Magnesium [periplasm] → ADP [cytosol] + H+ [cytosol] + Magnesium [cytosol] + Phosphate [cytosol]
   Genes: WP_053182435.1

16. Nitrious oxide transport (diffusion)
   Nitrous oxide [periplasm] ⇌ Nitrous oxide [cytosol]
   Genes: none (spontaneous)

17. Sodium proton antiporter (H:NA is 2) (periplasm)
   Sodium [cytosol] + 2 H+ [periplasm] → 2 H+ [cytosol] + Sodium [periplasm]
   Genes: WP_053185569.1

18. Sodium transport out via proton antiport (cytoplasm to periplasm)
   Sodium [cytosol] + H+ [periplasm] → H+ [cytosol] + Sodium [periplasm]
   Genes: WP_053181279.1

19. Ammonia reversible transport (periplasm)
   Ammonium [periplasm] ⇌ Ammonium [cytosol]
   Genes: WP_053187807.1 (can also be spontaneous)

20. Nickle (Ni+2) ABC transporter (periplasm), EC 3.6.3.24
   ATP [cytosol] + H2O [cytosol] + Nickel [cytosol] → ADP [cytosol] + H+ [cytosol] + Phosphate [cytosol] + Nickel [periplasm]
   Genes: WP_053180867.1

21. Nickle (Ni+2) transport out via proton antiport (periplasm)
   Nickel [cytosol] + H+ [periplasm] → H+ [cytosol] + Nickel [periplasm]
   Genes: WP_053178863.1 or WP_053184654.1 or WP_053188128.1

22. Nitrite transport in via proton symport, reversible (periplasm)
   H+ [periplasm] + Nitrite [periplasm] ⇌ H+ [cytosol] + Nitrite [cytosol]
   Genes: WP_053182520.1

23. NO transport (diffusion)
   Nitric oxide [periplasm] ⇌ Nitric oxide [cytosol]
   Genes: none (spontaneous)

24. O2 transport via diffusion (periplasm)
   O2 [periplasm] ⇌ O2 [cytosol]
   Genes: none (spontaneous)

25. Phosphate transport via ABC system (uptake, periplasm), EC 3.6.3.27
   ATP [cytosol] + H2O [cytosol] + Phosphate [periplasm] → ADP [cytosol] + H+ [cytosol] + 2 Phosphate [cytosol]
   Genes: WP_053185009.1 and WP_053185013.1 and WP_053186867.1 and WP_053186870.1

26. Sulfate transport in via proton symport (periplasm to cytoplasm)
   H+ [periplasm] + Sulfate [periplasm] → H+ [cytosol] + Sulfate [cytosol]

27. Cadmium (Cd+2) ABC transporter (periplasm), EC 3.6.3.46
   ATP [cytosol] + Cadmium [cytosol] + H2O [cytosol] → ADP [cytosol] + H+ [cytosol] + Phosphate [cytosol] + Cadmium [periplasm]
   Genes: WP_053180867.1

28. Cadmium (+2) transport in via permease (no H+)
   Cadmium [periplasm] → Cadmium [cytosol]
   Genes: WP_053188314.1

29. Cadmium (Cd+2) transport out via proton antiport (periplasm)
   Cadmium [cytosol] + H+ [periplasm] → H+ [cytosol] + Cadmium [periplasm]
   Genes: WP_053178863.1 or WP_053184654.1 or WP_053188128.1

30. Cobalt (Co+2) ABC transporter (periplasm)
   ATP [cytosol] + Co2+ [cytosol] + H2O [cytosol] → ADP [cytosol] + H+ [cytosol] + Phosphate [cytosol] + Co2+ [periplasm]
   Genes: WP_053180867.1

31. Cobalt transport in via permease (no H+)
   Co2+ [periplasm] → Co2+ [cytosol]
   Genes: WP_053188314.1

32. Cobalt (Co+2) transport out via proton antiport (periplasm)
   Co2+ [cytosol] + H+ [periplasm] → H+ [cytosol] + Co2+ [periplasm]
   Genes: WP_053178863.1 or WP_053184654.1 or WP_053188128.1

33. Potassium transport in via proton symport (periplasm)
   H+ [periplasm] + Potassium [periplasm] → H+ [cytosol] + Potassium [cytosol]
   Genes: WP_053183264.1

34. Potassium transport out via proton antiport (periplasm)
   Potassium [cytosol] + H+ [periplasm] → H+ [cytosol] + Potassium [periplasm]
   Genes: WP_053189125.1

35. Manganese (Mn+2) transport out via proton antiport (periplasm)
   Mn2+ [cytosol] + H+ [periplasm] → H+ [cytosol] + Mn2+ [periplasm]
   Genes: WP_053178863.1 or WP_053184654.1 or WP_053188128.1

36. Manganese transport in via permease (no H+)
   Mn2+ [periplasm] → Mn2+ [cytosol]
   Genes: WP_053188314.1

37. Zinc (Zn+2) ABC transporter, efflux (periplasm), EC 3.6.3.5
   ATP [cytosol] + H2O [cytosol] + Zinc [cytosol] → ADP [cytosol] + H+ [cytosol] + Phosphate [cytosol] + Zinc [periplasm]
   Genes: WP_053180238.1 or WP_053180867.1

38. Zinc transport in via permease (no H+)
   Zinc [periplasm] → Zinc [cytosol]
   Genes: WP_053188314.1

39. Zinc (Zn+2) transport out via proton antiport (periplasm)
   Zinc [cytosol] + H+ [periplasm] → H+ [cytosol] + Zinc [periplasm]
   Genes: WP_053178863.1 or WP_053184654.1 or WP_053188128.1

Subsystem: Inorganic Ion Transport and Metabolism